One subsystem of EMBL GEMs Anaerovirgula multivorans SCA, a genome-scale metabolic model of Anaerovirgula multivorans SCA: 5 reactions and 6 genes.
The model file names no subsystems; reactions are grouped by the subsystem or pathway that their identifiers have in BiGG, VMH, KEGG or MetaCyc, so a group may be only a fragment of its pathway.

1. 4-hydroxybutanoyl-CoA dehydratase
   4-Hydroxybutanoyl-CoA → H2O + Vinylacetyl-CoA  (cytosol)
   Genes: WP_089282476.1

2. R R  butanediol dehydrogenase, EC 1.1.1.4
   NAD+ + R R 2 3 Butanediol ⇌ H+ + NADH + R Acetoin  (cytosol)
   Genes: WP_089282187.1

3. Butyrate kinase, EC 2.7.2.7
   ATP + Butyrate (n-C4:0) → ADP + Butanoyl phosphate  (cytosol)
   Genes: WP_089282967.1 or WP_089285042.1

4. Phosphate butyryltransferase, EC 2.3.1.19
   Butanoyl-CoA + Phosphate ⇌ CoA + Butanoyl phosphate  (cytosol)
   Genes: WP_089285013.1 or WP_089285349.1

5. HCO3 equilibration reaction, EC 4.2.1.1
   CO2 + H2O ⇌ H+ + Bicarbonate  (cytosol)
   Genes: none (spontaneous)

Subsystem: Butanoate metabolism